One subsystem of Hypericibacter-adhaerens (paromita98/RECONSTRUCTION-OF-GENOME-SCALE-METABOLIC-MODEL), a genome-scale metabolic model of Hypericibacter adhaerens: 27 reactions and 7 genes.

reaction | equation | compartment | EC | gene rule | PMID
3-phospho-D-glycerate carboxy-lyase (dimerizing; D-ribulose-1,5-bisphosphate-forming) | H2O + CO2 + D-Ribulose 1,5-bisphosphate -> 2 H+ + 2 3-Phosphoglycerate | cytosol | 4.1.1.39 | - | -
2-Phospho-D-glycerate 2,3-phosphomutase | 2-Phospho-D-glycerate <-> 3-Phosphoglycerate | cytosol | 5.4.2.12 | NZ_CP042582_1_5194472_5195986 | -
2-phospho-D-glycerate hydro-lyase (phosphoenolpyruvate-forming) | 2-Phospho-D-glycerate <-> H2O + Phosphoenolpyruvate | cytosol | 4.2.1.11 | NZ_CP042582_1_2537377_2536100 or NZ_CP042582_1_3350804_3352039 | -
ATP:pyruvate 2-O-phosphotransferase | H+ + ADP + Phosphoenolpyruvate -> Pyruvate + ATP | cytosol | 2.7.1.40 | NZ_CP042582_1_4466086_4467474 | -
GTP:pyruvate 2-O-phosphotransferase | H+ + Phosphoenolpyruvate + GDP -> Pyruvate + GTP | cytosol | 2.7.1.40 | NZ_CP042582_1_4466086_4467474 | -
CTP:pyruvate 2-O-phosphotransferase | H+ + Phosphoenolpyruvate + CDP -> Pyruvate + CTP | cytosol | 2.7.1.40 | NZ_CP042582_1_4466086_4467474 | -
UTP:pyruvate 2-O-phosphotransferase | H+ + UDP + Phosphoenolpyruvate -> Pyruvate + UTP | cytosol | 2.7.1.40 | NZ_CP042582_1_4466086_4467474 | -
ITP:pyruvate 2-O-phosphotransferase | H+ + Phosphoenolpyruvate + IDP -> Pyruvate + ITP | cytosol | 2.7.1.40 | NZ_CP042582_1_4466086_4467474 | -
dATP:pyruvate 2-O-phosphotransferase | H+ + Phosphoenolpyruvate + dADP -> Pyruvate + dATP | cytosol | 2.7.1.40 | NZ_CP042582_1_4466086_4467474 | -
dGTP:pyruvate 2-O-phosphotransferase | H+ + Phosphoenolpyruvate + dGDP -> Pyruvate + dGTP | cytosol | 2.7.1.40 | NZ_CP042582_1_4466086_4467474 | -
NTP:pyruvate O2-phosphotransferase | H+ + Phosphoenolpyruvate + NDP -> Pyruvate + NTP | cytosol | 2.7.1.40 | NZ_CP042582_1_4466086_4467474 | -
D-Ribulose 1,5-bisphosphate oxygenase | O2 + D-Ribulose 1,5-bisphosphate -> 2 H+ + 3-Phosphoglycerate + 2-Phosphoglycolate | cytosol | 4.1.1.39 | - | -
3-Phospho-D-erythronate hydro-lyase | 3-Phospho-D-erythronate <-> H2O + Phosphoenol-4-deoxy-3-tetrulosonate | cytosol | 4.2.1.11 | NZ_CP042582_1_2537377_2536100 or NZ_CP042582_1_3350804_3352039 | -
Ribulose Phosphate 3 Epimerase | L-ribulose-5-phosphate <-> L-Xylulose 5-phosphate | cytosol | 5.1.3.1 | NZ_CP042582_1_5723529_5722855 | -
D-ribose-5-phosphate aldose-ketose-isomerase | ribose-5-phosphate <-> D-Ribulose5-phosphate | cytosol | 5.3.1.6 | - | -
D-Ribulose-5-phosphate 3-epimerase | D-Ribulose5-phosphate <-> D-Xylulose5-phosphate | cytosol | 5.1.3.1 | NZ_CP042582_1_5723529_5722855 | -
D-Fructose 6-phosphate:D-glyceraldehyde-3-phosphate glycolaldehyde transferase | D-fructose-6-phosphate + Glyceraldehyde3-phosphate <-> D-Xylulose5-phosphate + D-Erythrose4-phosphate | cytosol | 2.2.1.1 | NZ_CP042582_1_4390908_4392818 | -
Sedoheptulose-7-phosphate:D-glyceraldehyde-3-phosphate glycolaldehyde transferase | Glyceraldehyde3-phosphate + Sedoheptulose7-phosphate <-> ribose-5-phosphate + D-Xylulose5-phosphate | cytosol | 2.2.1.1 | NZ_CP042582_1_4390908_4392818 | -
sedoheptulose-7-phosphate:D-glyceraldehyde-3-phosphate glycolaldehydetransferase | ribose-5-phosphate + Aminofructose 6-phosphate <-> Sedoheptulose7-phosphate + Iminoerythrose 4-phosphate | cytosol | 2.2.1.1 | NZ_CP042582_1_4390908_4392818 | -
sedoheptulose-7-phosphate:D-glyceraldehyde-3-phosphate glyceronetransferase | Glyceraldehyde3-phosphate + Sedoheptulose7-phosphate <-> D-fructose-6-phosphate + D-Erythrose4-phosphate | cytosol | 2.2.1.2 | NZ_CP042582_1_5221100_5221735 | -
beta-D-Fructose 6-phosphate:D-glyceraldehyde-3-phosphate glycolaldehyde transferase | Glyceraldehyde3-phosphate + 6-O-phosphonato-beta-D-fructofuranose <-> D-Xylulose5-phosphate + D-Erythrose4-phosphate | cytosol | 2.2.1.1 | NZ_CP042582_1_4390908_4392818 | -
D-xylulose-5-phosphate:thiamin diphosphate glycolaldehydetransferase | TPP + D-Xylulose5-phosphate <-> Glyceraldehyde3-phosphate + 2-(1,2-Dihydroxyethyl)-TPP | cytosol | 2.2.1.1 | NZ_CP042582_1_4390908_4392818 | -
Sedoheptulose-7-phosphate:D-glyceraldehyde-3-phosphate glycolaldehyde transferase | Glyceraldehyde3-phosphate + Sedoheptulose7-phosphate <-> D-Xylulose5-phosphate + alpha-D-Ribose 5-phosphate | cytosol | 2.2.1.1 | NZ_CP042582_1_4390908_4392818 | -
D-ribose-5-phosphate aldose-ketose-isomerase | alpha-D-Ribose 5-phosphate <-> D-Ribulose5-phosphate | cytosol | 5.3.1.6 | - | -
sedoheptulose-7-phosphate:D-glyceraldehyde-3-phosphate glycolaldehydetransferase | Aminofructose 6-phosphate + alpha-D-Ribose 5-phosphate <-> Sedoheptulose7-phosphate + Iminoerythrose 4-phosphate | cytosol | 2.2.1.1 | NZ_CP042582_1_4390908_4392818 | -
D-Sedoheptulose-7-phosphate:thiamin diphosphate glycolaldehydetransferase | TPP + Sedoheptulose7-phosphate <-> ribose-5-phosphate + 2-(1,2-Dihydroxyethyl)-TPP | cytosol | 2.2.1.1 | NZ_CP042582_1_4390908_4392818 | -
D-Sedoheptulose-7-phosphate:thiamin diphosphate glycolaldehydetransferase | TPP + Sedoheptulose7-phosphate <-> 2-(1,2-Dihydroxyethyl)-TPP + alpha-D-Ribose 5-phosphate | cytosol | 2.2.1.1 | NZ_CP042582_1_4390908_4392818 | -

Genes: NZ_CP042582_1_4466086_4467474, NZ_CP042582_1_2537377_2536100, NZ_CP042582_1_3350804_3352039, NZ_CP042582_1_4390908_4392818, NZ_CP042582_1_5194472_5195986, NZ_CP042582_1_5723529_5722855, NZ_CP042582_1_5221100_5221735

Subsystem: Rubisco shunt